L-leucine biosynthesis in Thermoanaerobaculum aquaticum

Class: Amino-acid biosynthesis. Proteins placed by automatic annotation (unreviewed entries).

Sub-pathway: L-leucine from 3-methyl-2-oxobutanoate
Step 4 of 4: branched-chain-amino-acid transaminase (EC 2.6.1.42). Genes: EG19_11985 (A0A062XUD3)
  L-isoleucine + 2-oxoglutarate = (S)-3-methyl-2-oxopentanoate + L-glutamate [RHEA:24801]
  L-valine + 2-oxoglutarate = 3-methyl-2-oxobutanoate + L-glutamate [RHEA:24813]
  L-leucine + 2-oxoglutarate = 4-methyl-2-oxopentanoate + L-glutamate [RHEA:18321]
